Organism: Pedobacter nyackensis. Proteins placed by automatic annotation (unreviewed entries).

Sub-pathway: XMP from IMP
Step 1 of 1: IMP dehydrogenase (EC 1.1.1.205). Genes: guaB (SAMN04488101_12311, A0A1W2F619)
  IMP + NAD(+) + H2O = XMP + NADH + H(+) [RHEA:11708]

Pathway: XMP biosynthesis via de novo pathway (purine metabolism) in Pedobacter nyackensis.
